Organism: Zea mays
Source: MapMan bin assignment (MapMan store resource 537)

Genes assigned to this bin (1):
- LOC100279034 (uncharacterized LOC100279034)

MapMan bin: Protein homeostasis > ubiquitin-proteasome system > ubiquitin-fold protein conjugation > ubiquitin conjugation (ubiquitylation) > ubiquitin-ligase E3 activities > RING-domain E3 ligase activities > E3 ubiquitin ligase (BRG)
Identifier: 19.2.2.1.4.3.11
Parent bin: Protein homeostasis > ubiquitin-proteasome system > ubiquitin-fold protein conjugation > ubiquitin conjugation (ubiquitylation) > ubiquitin-ligase E3 activities > RING-domain E3 ligase activities
